L-methionine biosynthesis via de novo pathway in Solitalea longa

Class: Amino-acid biosynthesis. Proteins placed by automatic annotation (unreviewed entries).

Sub-pathway: L-homocysteine from O-succinyl-L-homoserine
Step 1 of 1. Genes: metZ (C3K47_12750, A0A2S5A1C3)
  O-succinyl-L-homoserine + hydrogen sulfide = L-homocysteine + succinate [RHEA:27826]

Sub-pathway: L-homoserine from L-aspartate
Step 1 of 3: aspartate kinase (EC 2.7.2.4). Genes: C3K47_12280 (A0A2S5A088), C3K47_11710 (A0A2S5A1F5)
  L-aspartate + ATP = 4-phospho-L-aspartate + ADP [RHEA:23776]
Step 1 of 3: aspartate kinase (EC 2.7.2.4); homoserine dehydrogenase (EC 1.1.1.3). Genes: C3K47_01170 (A0A2S5AA73)
  L-aspartate + ATP = 4-phospho-L-aspartate + ADP [RHEA:23776]
  L-homoserine + NAD(+) = L-aspartate 4-semialdehyde + NADH + H(+) [RHEA:15757]
  L-homoserine + NADP(+) = L-aspartate 4-semialdehyde + NADPH + H(+) [RHEA:15761]
Step 2 of 3: aspartate-semialdehyde dehydrogenase (EC 1.2.1.11). Genes: asd (C3K47_18385, A0A2S4ZXT3)
  L-aspartate 4-semialdehyde + phosphate + NADP(+) = 4-phospho-L-aspartate + NADPH + H(+) [RHEA:24284]

Sub-pathway: L-methionine from L-homocysteine (MetH route)
Step 1 of 1: methionine synthase (EC 2.1.1.13). Genes: C3K47_13765 (A0A2S4ZZU6)
  (6S)-5-methyl-5,6,7,8-tetrahydrofolate + L-homocysteine = (6S)-5,6,7,8-tetrahydrofolate + L-methionine [RHEA:11172]

Sub-pathway: O-acetyl-L-homoserine from L-homoserine
Step 1 of 1: homoserine O-acetyltransferase (EC 2.3.1.31). Genes: metX (C3K47_03545, A0A2S5A7A5)
  L-homoserine + acetyl-CoA = O-acetyl-L-homoserine + CoA [RHEA:13701]

Not placed at a step:
Other members. Genes: C3K47_12605 (A0A2S5A0H8)
